One subsystem of 414765.3 (emmamglass/ProbioticsAndWomensHealth), a genome-scale metabolic model of Vibrio cidicii: 5 reactions and 5 genes.
The model file names no subsystems; reactions are grouped by the subsystem or pathway that their identifiers have in BiGG, VMH, KEGG or MetaCyc, so a group may be only a fragment of its pathway.
Identifiers like mlq:ASQ50_12530 are KEGG genes, often of other species, which seem to stand in for this genome's matching genes.

1. 3-Sulfino-L-alanine carboxy-lyase, EC 4.1.1.15, 4.1.1.29
   H+ + 3-Sulfinoalanine → Hypotaurine + CO2  (cytosol)
   Genes: mlq:ASQ50_12530

2. 3-Sulfo-L-Alanine Carboxy-Lyase (Taurine-Forming), EC 4.1.1.-, 4.1.1.15, 4.1.1.29
   H+ + L-Cysteate → Taurine + CO2  (cytosol)
   Genes: mlq:ASQ50_12530

3. Taurine, 2-oxoglutarate:O2 oxidoreductase (sulfite-forming), EC 1.14.11.17
   O2 + 2-Oxoglutarate + Taurine → Aminoacetaldehyde + CO2 + Succinate + Sulfite  (cytosol)
   Genes: vvu:VV2_1395

4. Acetate Kinase (Ec:2.7.2.1), EC 2.7.2.15
   ATP + Acetate ⇌ Acetylphosphate + ADP  (cytosol)
   Genes: vvu:VV2_0148 or vpf:M634_12610

5. Acetyl-Coa:Phosphate Acetyltransferase, EC 2.3.1.8
   Phosphate + Acetyl-CoA ⇌ CoA + Acetylphosphate  (cytosol)
   Genes: vvu:VV1_2220

Genes: mlq:ASQ50_12530, vvu:VV2_0148, vpf:M634_12610, vvu:VV1_2220, vvu:VV2_1395

Subsystem: Taurine and hypotaurine metabolism